Organism: Ligilactobacillus pobuzihii. Proteins placed by automatic annotation (unreviewed entries).

Sub-pathway: FAD from FMN
Step 1 of 1: FAD synthase (EC 2.7.7.2). Genes: IV66_GL000385 (A0A0R2LDI0)
  FMN + ATP + H(+) = FAD + diphosphate [RHEA:17237]
Step 1 of 1: FAD synthase (EC 2.7.7.2); riboflavin kinase (EC 2.7.1.26). Genes: IV66_GL000087 (A0A0R2LMY5)
  FMN + ATP + H(+) = FAD + diphosphate [RHEA:17237]
  riboflavin + ATP = FMN + ADP + H(+) [RHEA:14357]

Pathway: FAD biosynthesis (cofactor biosynthesis) in Ligilactobacillus pobuzihii.
